Amino Acid Metabolism in Labrenzia suaedae DSM 22153
Subsystem of EMBL GEMs Labrenzia suaedae DSM 22153, a genome-scale metabolic model of Labrenzia suaedae DSM 22153. It holds 3 reactions and 4 genes.
The model file names no subsystems; reactions are grouped by the subsystem or pathway that their identifiers have in BiGG, VMH, KEGG or MetaCyc, so a group may be only a fragment of its pathway.

1. Carboxyspermidine dehydrogenase, EC 1.5.1.43
   L-Aspartate 4-semialdehyde + H+ + NADPH + Putrescine -> H2O + NADP+ + Carboxyspermidine  (cytosol)
   Genes: WP_073014415.1

2. Carboxynorspermidine decarboxylase, EC 4.1.1.96
   H+ + Carboxyspermidine -> CO2 + Spermidine  (cytosol)
   Genes: WP_073014416.1

3. Ornithine transacetylase, EC 2.3.1.35
   N2-Acetyl-L-ornithine + L-Glutamate <-> N-Acetyl-L-glutamate + Ornithine  (cytosol)
   Genes: WP_073014807.1 or WP_073014841.1